7 > 6 > 1
Solanum tuberosum, MapMan bin assignment (Mercator4 v7, UniTato)

Identifier: 7.6.1
Parent bin: Coenzyme metabolism > biotin biosynthesis

Genes assigned to this bin (1):
- Soltu.DM.06G012450
